IMP biosynthesis via de novo pathway in Thermomonospora curvata DSM 43183

Class: Purine metabolism. Proteins placed by automatic annotation (unreviewed entries).

Sub-pathway: IMP from 5-formamido-1-(5-phospho-D-ribosyl)imidazole-4-carboxamide
Step 1 of 1: IMP cyclohydrolase (EC 3.5.4.10); phosphoribosylaminoimidazolecarboxamide formyltransferase (EC 2.1.2.3). Genes: purH (Tcur_4215, D1A289)
  IMP + H2O = 5-formamido-1-(5-phospho-D-ribosyl)imidazole-4-carboxamide [RHEA:18445]
  (6R)-10-formyltetrahydrofolate + 5-amino-1-(5-phospho-beta-D-ribosyl)imidazole-4-carboxamide = 5-formamido-1-(5-phospho-D-ribosyl)imidazole-4-carboxamide + (6S)-5,6,7,8-tetrahydrofolate [RHEA:22192]

Sub-pathway: N(1)-(5-phospho-D-ribosyl)glycinamide from 5-phospho-alpha-D-ribose 1-diphosphate
Step 1 of 2: amidophosphoribosyltransferase (EC 2.4.2.14). Genes: purF (Tcur_0300, D1A1I2)
  5-phospho-beta-D-ribosylamine + L-glutamate + diphosphate = 5-phospho-alpha-D-ribose 1-diphosphate + L-glutamine + H2O [RHEA:14905]
Step 2 of 2: phosphoribosylamine--glycine ligase (EC 6.3.4.13). Genes: purD (Tcur_0197, D1AEI6)
  5-phospho-beta-D-ribosylamine + glycine + ATP = N(1)-(5-phospho-beta-D-ribosyl)glycinamide + ADP + phosphate + H(+) [RHEA:17453]

Sub-pathway: N(2)-formyl-N(1)-(5-phospho-D-ribosyl)glycinamide from N(1)-(5-phospho-D-ribosyl)glycinamide (10-formyl THF route)
Step 1 of 1: phosphoribosylglycinamide formyltransferase 1 (EC 2.1.2.2). Genes: purN (Tcur_4216, D1A290)
  N(1)-(5-phospho-beta-D-ribosyl)glycinamide + (6R)-10-formyltetrahydrofolate = N(2)-formyl-N(1)-(5-phospho-beta-D-ribosyl)glycinamide + (6S)-5,6,7,8-tetrahydrofolate + H(+) [RHEA:15053]

Sub-pathway: 5-amino-1-(5-phospho-D-ribosyl)imidazole from N(2)-formyl-N(1)-(5-phospho-D-ribosyl)glycinamide
Step 1 of 2: phosphoribosylformylglycinamidine synthase (EC 6.3.5.3). Genes: purL (Tcur_0312, D1A1J3), purS (Tcur_0316, D1A1J6)
  N(2)-formyl-N(1)-(5-phospho-beta-D-ribosyl)glycinamide + L-glutamine + ATP + H2O = 2-formamido-N(1)-(5-O-phospho-beta-D-ribosyl)acetamidine + L-glutamate + ADP + phosphate + H(+) [RHEA:17129]
Step 1 of 2: phosphoribosylformylglycinamidine synthase (EC 6.3.5.3); glutaminase (EC 3.5.1.2). Genes: purQ (Tcur_0314, D1A1J4)
  N(2)-formyl-N(1)-(5-phospho-beta-D-ribosyl)glycinamide + L-glutamine + ATP + H2O = 2-formamido-N(1)-(5-O-phospho-beta-D-ribosyl)acetamidine + L-glutamate + ADP + phosphate + H(+) [RHEA:17129]
  L-glutamine + H2O = L-glutamate + NH4(+) [RHEA:15889]
Step 2 of 2: phosphoribosylformylglycinamidine cyclo-ligase (EC 6.3.3.1). Genes: purM (Tcur_0299, D1A1I1)
  2-formamido-N(1)-(5-O-phospho-beta-D-ribosyl)acetamidine + ATP = 5-amino-1-(5-phospho-beta-D-ribosyl)imidazole + ADP + phosphate + H(+) [RHEA:23032]

Sub-pathway: 5-amino-1-(5-phospho-D-ribosyl)imidazole-4-carboxylate from 5-amino-1-(5-phospho-D-ribosyl)imidazole (N5-CAIR route)
Step 1 of 2: 5-(carboxyamino)imidazole ribonucleotide synthase (EC 6.3.4.18). Genes: purK (Tcur_4119, D1A1Z4)
  5-amino-1-(5-phospho-beta-D-ribosyl)imidazole + hydrogencarbonate + ATP = 5-carboxyamino-1-(5-phospho-D-ribosyl)imidazole + ADP + phosphate + 2 H(+) [RHEA:19317]
Step 2 of 2: 5-(carboxyamino)imidazole ribonucleotide mutase (EC 5.4.99.18). Genes: purE (Tcur_4118, D1A1Z3)
  5-carboxyamino-1-(5-phospho-D-ribosyl)imidazole + H(+) = 5-amino-1-(5-phospho-D-ribosyl)imidazole-4-carboxylate [RHEA:13193]

Sub-pathway: 5-amino-1-(5-phospho-D-ribosyl)imidazole-4-carboxamide from 5-amino-1-(5-phospho-D-ribosyl)imidazole-4-carboxylate
Step 1 of 2: phosphoribosylaminoimidazolesuccinocarboxamide synthase (EC 6.3.2.6). Genes: purC (Tcur_0194, D1AEI3)
  5-amino-1-(5-phospho-D-ribosyl)imidazole-4-carboxylate + L-aspartate + ATP = (2S)-2-[5-amino-1-(5-phospho-beta-D-ribosyl)imidazole-4-carboxamido]succinate + ADP + phosphate + 2 H(+) [RHEA:22628]
Step 2 of 2: adenylosuccinate lyase (EC 4.3.2.2). Genes: Tcur_0196 (D1AEI5)
  (2S)-2-[5-amino-1-(5-phospho-beta-D-ribosyl)imidazole-4-carboxamido]succinate = 5-amino-1-(5-phospho-beta-D-ribosyl)imidazole-4-carboxamide + fumarate [RHEA:23920]
  N(6)-(1,2-dicarboxyethyl)-AMP = fumarate + AMP [RHEA:16853]

Sub-pathway: formate from 10-formyl-5,6,7,8-tetrahydrofolate
Step 1 of 1: formyltetrahydrofolate deformylase (EC 3.5.1.10). Genes: purU (Tcur_3853, D1AD73)
  (6R)-10-formyltetrahydrofolate + H2O = (6S)-5,6,7,8-tetrahydrofolate + formate + H(+) [RHEA:19833]
